Organism: Gossypium aridum. Proteins placed by automatic annotation (unreviewed entries).

Sub-pathway: L-glutamate 5-semialdehyde from L-glutamate
Step 2 of 2: glutamate-5-semialdehyde dehydrogenase (EC 1.2.1.41); glutamate 5-kinase (EC 2.7.2.11). Genes: Goari_015346 (A0A7J8XKR4)
  L-glutamate 5-semialdehyde + phosphate + NADP(+) = L-glutamyl 5-phosphate + NADPH + H(+) [RHEA:19541]
  L-glutamate + ATP = L-glutamyl 5-phosphate + ADP [RHEA:14877]

Pathway: L-proline biosynthesis (amino-acid biosynthesis) in Gossypium aridum.
